MapMan bin: RNA biosynthesis > organelle machinery > transcriptional regulation > transcription factor (mTERF)
Species: Cenchrus purpureus
Database: MapMan bin assignment (PLAZA 5.0)
Identifier: 15.6.2.2
Parent bin: RNA biosynthesis > organelle machinery > transcriptional regulation

Genes assigned to this bin (99):
GWHGAORA002365, GWHGAORA002407, GWHGAORA002911, GWHGAORA002912, GWHGAORA002919, GWHGAORA004643, GWHGAORA004742, GWHGAORA006315, GWHGAORA006322, GWHGAORA006471, GWHGAORA007099, GWHGAORA007252, GWHGAORA008312, GWHGAORA008379, GWHGAORA009200, GWHGAORA009920, GWHGAORA011981, GWHGAORA013671, GWHGAORA016743, GWHGAORA016744, GWHGAORA016759, GWHGAORA016763, GWHGAORA017345, GWHGAORA019884, GWHGAORA019925,
GWHGAORA020507, GWHGAORA021176, GWHGAORA024135, GWHGAORA024301, GWHGAORA024331, GWHGAORA024609, GWHGAORA025198, GWHGAORA025281, GWHGAORA025283, GWHGAORA025284, GWHGAORA025286, GWHGAORA025287, GWHGAORA025359, GWHGAORA025538, GWHGAORA026619, GWHGAORA027610, GWHGAORA027827, GWHGAORA027848, GWHGAORA030900, GWHGAORA033318, GWHGAORA033465, GWHGAORA033485, GWHGAORA033486, GWHGAORA033530, GWHGAORA033531,
GWHGAORA036928, GWHGAORA037885, GWHGAORA037886, GWHGAORA037899, GWHGAORA037900, GWHGAORA037901, GWHGAORA037908, GWHGAORA041344, GWHGAORA041348, GWHGAORA041349, GWHGAORA041369, GWHGAORA041374, GWHGAORA041559, GWHGAORA045473, GWHGAORA048584, GWHGAORA048685, GWHGAORA048762, GWHGAORA049348, GWHGAORA049572, GWHGAORA049573, GWHGAORA050100, GWHGAORA050684, GWHGAORA054947, GWHGAORA056035, GWHGAORA056048,
GWHGAORA056458, GWHGAORA056463, GWHGAORA056478, GWHGAORA056479, GWHGAORA056489, GWHGAORA056495, GWHGAORA059719, GWHGAORA060652, GWHGAORA060741, GWHGAORA060742, GWHGAORA060743, GWHGAORA060759, GWHGAORA060809, GWHGAORA061049, GWHGAORA063833, GWHGAORA063982, GWHGAORA064315, GWHGAORA064316, GWHGAORA064597, GWHGAORA064940, GWHGAORA065168, GWHGAORA065269, GWHGAORA065270, GWHGAORA065322
